Carbon fixation pathways in prokaryotes - Mariprofundus aestuarium
KEGG pathway maes00720
Organism: Mariprofundus aestuarium (Prokaryotes > Bacteria > other Pseudomonadota > Mariprofundus)
Derived from the reference map by orthology, which does not show that the pathway is active here.
Class: Metabolism > Energy metabolism

Carbon fixation is an important pathway for autotrophs living in various environments. Plants and cyanobacteria fix CO2 as organic compounds using solar energy mainly by the reductive pentose phosphate cycle (also called Calvin cycle, Calvin-Benson cycle, or Calvin-Benson-Bassham cycle). There are, at least, five additional carbon fixation pathways known to exist in autotrophic bacteria and archaea, which differ in reducing compounds, energy source, and oxygen sensitivity of enzymes. (i) The reductive citric acid cycle (Arnon-Buchanan cycle) is found in microaerophiles and anaerobes, such as green sulfur bacteria. In one complete turn of this cycle, four molecules of CO2 are fixed by the enzymes that are sensitive to oxygen, resulting in the production of one molecule of oxaloacetate, which is itself an intermediate of the cycle. (ii) The reductive acetyl-CoA pathway (Wood-Ljungdahl pathway) is found in strictly anaerobic bacteria and archaea (Proteobacteria, Planctomycetes, Spirochaetes, and Euryarchaeota), some of which are methane-forming. A bifunctional enzyme, carbon monoxide dehydrogenase/acetyl-CoA synthase, catalyzes the reactions from CO2 to CO and from CO2 to a methyl group, and then to generate acetyl-CoA. (iii) The 3-hydroxypropionate bicycle is found in some green non-sulphur bacteria of the family Chloroflexaceae. In one complete turn of this bicycle, three molecules of bicarbonate are converted into one molecule of pyruvate. In addition, this bicycle provides the secondary benefit of useful intermediates for biosynthesis: acetyl-CoA, glyoxylate, and succinyl-CoA. (iv) The hydroxypropionate-hydroxybutyrate cycle is found in aerobic Crenarchaeota, Acidianus, Metallosphaera, and Sulfolobales. Some of the intermediates and the carboxylation reactions are the same as in the 3-hydroxypropionate bicycle. One complete turn of this cycle generates two molecules of acetyl-CoA, one of which is reutilized in the the cycle and the other is removed for cell material biosynthesis. (v) The dicarboxylate-hydroxybutyrate cycle was named after its intermediates: succinate (a kind of dicarboxylate) and hydroxybutyrate. This cycle has been found only in Ignicoccus hospitals, a strictly anaerobic hyperthermophilic archaea. Recent genome study suggests that this cycle may exist in Desulfurococcales (to which Ignicoccus belongs) and Thermoproteales (a taxon close to the origin of archaea). The first half of the cycle, from acetyl-CoA to succinate-CoA, corresponds to the reductive citric acid cycle and the latter half of the cycle, from succinate-CoA to two molecules of acetyl-CoA, corresponds to the hydroxypropionate-hydroxybutyrate cycle.

Phosphate acetyltransferase-acetate kinase pathway, acetyl-CoA => acetate (module M00579, complete in this genome):
1) Acetyl-CoA <=> Acetyl phosphate. Acetyl-CoA + Orthophosphate <=> CoA + Acetyl phosphate (R00230, EC 2.3.1.8). Catalysed by phosphate acetyltransferase: Ga0123461_0632.
2) Acetyl phosphate <=> Acetate. ATP + Acetate <=> ADP + Acetyl phosphate (R00315, EC 2.7.2.1). Catalysed by acetate kinase: Ga0123461_0631.

Reductive citrate cycle (Arnon-Buchanan cycle) (module M00173, partly present):
1) Acetyl-CoA => Pyruvate. 2 Reduced ferredoxin + Acetyl-CoA + CO2 + 2 H+ <=> 2 Oxidized ferredoxin + Pyruvate + CoA (R01196, EC 1.2.7.1, 1.2.7.11). Catalysed by pyruvate ferredoxin oxidoreductase alpha subunit: Ga0123461_0685; pyruvate ferredoxin oxidoreductase beta subunit: Ga0123461_0684; pyruvate ferredoxin oxidoreductase gamma subunit: Ga0123461_0686; 2-oxoglutarate/2-oxoacid ferredoxin oxidoreductase subunit alpha: Ga0123461_1034; 2-oxoglutarate/2-oxoacid ferredoxin oxidoreductase subunit beta: Ga0123461_1033; pyruvate-ferredoxin/flavodoxin oxidoreductase: Ga0123461_1565, Ga0123461_2206. Alternatively: Pyruvate + CoA + Oxidized flavodoxin <=> Acetyl-CoA + CO2 + Reduced flavodoxin (R10866, EC 1.2.8.1). Catalysed by pyruvate-ferredoxin/flavodoxin oxidoreductase: Ga0123461_1565, Ga0123461_2206.
2) Pyruvate => Phosphoenolpyruvate. ATP + Pyruvate + H2O <=> AMP + Phosphoenolpyruvate + Orthophosphate (R00199, EC 2.7.9.2). Catalysed by pyruvate, water dikinase: Ga0123461_0877. Alternatively: ATP + Pyruvate + Orthophosphate <=> AMP + Phosphoenolpyruvate + Diphosphate (R00206, EC 2.7.9.1). Catalysed by pyruvate, orthophosphate dikinase: Ga0123461_1515.
3) Phosphoenolpyruvate => Oxaloacetate. Reaction R00345. No gene is listed for this step.
* Alternative to steps 2-3: Pyruvate => Oxaloacetate. ATP + Pyruvate + HCO3- <=> ADP + Orthophosphate + Oxaloacetate (R00344, EC 6.4.1.1). Catalysed by pyruvate carboxylase subunit A: Ga0123461_0807; pyruvate carboxylase subunit B: Ga0123461_0806.
4) Oxaloacetate => (S)-Malate. (S)-Malate + NAD+ <=> Oxaloacetate + NADH + H+ (R00342, EC 1.1.1.37). Catalysed by malate dehydrogenase: Ga0123461_1447.
5) (S)-Malate <=> Fumarate. (S)-Malate <=> Fumarate + H2O (R01082, EC 4.2.1.2). Catalysed by fumarate hydratase, class II: Ga0123461_1538.
6) Fumarate <=> Succinate. Quinone + Succinate <=> Hydroquinone + Fumarate (R02164, EC 1.3.5.1). Catalysed by succinate dehydrogenase flavoprotein subunit: Ga0123461_0961; succinate dehydrogenase iron-sulfur subunit: Ga0123461_0962; succinate dehydrogenase cytochrome b subunit: Ga0123461_0959; succinate dehydrogenase membrane anchor subunit: Ga0123461_0960.
7) Succinate => Succinyl-CoA. ATP + Succinate + CoA <=> ADP + Orthophosphate + Succinyl-CoA (R00405, EC 6.2.1.5). Catalysed by succinyl-CoA synthetase alpha subunit: Ga0123461_1445; succinyl-CoA synthetase beta subunit: Ga0123461_1446.
8) Succinyl-CoA => 2-Oxoglutarate. 2 Reduced ferredoxin + Succinyl-CoA + CO2 + 2 H+ <=> 2 Oxidized ferredoxin + 2-Oxoglutarate + CoA (R01197, EC 1.2.7.11, 1.2.7.3). Catalysed by 2-oxoglutarate/2-oxoacid ferredoxin oxidoreductase subunit alpha: Ga0123461_1034; 2-oxoglutarate/2-oxoacid ferredoxin oxidoreductase subunit beta: Ga0123461_1033.
9) 2-Oxoglutarate => Isocitrate. Isocitrate + NADP+ <=> 2-Oxoglutarate + CO2 + NADPH + H+ (R00267, EC 1.1.1.42). Catalysed by isocitrate dehydrogenase: Ga0123461_1223, Ga0123461_1433.
10) Isocitrate => cis-Aconitate. Isocitrate <=> cis-Aconitate + H2O (R01900, EC 4.2.1.3). Catalysed by aconitate hydratase: Ga0123461_1665.
11) cis-Aconitate => Citrate. Citrate <=> cis-Aconitate + H2O (R01325, EC 4.2.1.3). Catalysed by aconitate hydratase: Ga0123461_1665.
12) Citrate => (3S)-Citryl-CoA. Reaction R01322. No gene is listed for this step.
13) (3S)-Citryl-CoA => Oxaloacetate + Acetyl-CoA. Reaction R00354. No gene is listed for this step.

Further reactions:
* Acetyl-CoA => Malonyl-CoA. ATP + Acetyl-CoA + HCO3- <=> ADP + Orthophosphate + Malonyl-CoA (R00742, EC 6.4.1.2). Catalysed by acetyl-CoA carboxylase, biotin carboxylase subunit: Ga0123461_1413; acetyl-CoA carboxylase carboxyl transferase subunit alpha: Ga0123461_2163; acetyl-CoA carboxylase carboxyl transferase subunit beta: Ga0123461_2442; acetyl-CoA carboxylase biotin carboxyl carrier protein: Ga0123461_1412.
* 10-Formyltetrahydrofolate => 5,10-Methenyltetrahydrofolate. 5,10-Methenyltetrahydrofolate + H2O <=> 10-Formyltetrahydrofolate + H+ (R01655, EC 3.5.4.9). Catalysed by methylenetetrahydrofolate dehydrogenase (NADP+) / methenyltetrahydrofolate cyclohydrolase: Ga0123461_2391.
* 5,10-Methenyltetrahydrofolate => 5,10-Methylenetetrahydrofolate. 5,10-Methylenetetrahydrofolate + NADP+ <=> 5,10-Methenyltetrahydrofolate + NADPH (R01220, EC 1.5.1.5). Catalysed by methylenetetrahydrofolate dehydrogenase (NADP+) / methenyltetrahydrofolate cyclohydrolase: Ga0123461_2391.
* 5,10-Methylenetetrahydrofolate => 5-Methyltetrahydrofolate. 5-Methyltetrahydrofolate + NAD+ <=> 5,10-Methylenetetrahydrofolate + NADH + H+ (R07168, EC 1.5.1.54). Catalysed by methylenetetrahydrofolate reductase (NADH): Ga0123461_2241.
* Acetate => Acetyl-CoA. ATP + Acetate + CoA <=> AMP + Diphosphate + Acetyl-CoA (R00235, EC 6.2.1.1). Catalysed by acetyl-CoA synthetase: Ga0123461_2364.

Modules complete in this genome:
* Phosphate acetyltransferase-acetate kinase pathway, acetyl-CoA => acetate (M00579)
